Organism: Desulfuribacillus stibiiarsenatis. Proteins placed by automatic annotation (unreviewed entries).

Member. Genes: BHU72_11230 (A0A1E5L2N7)
  C-terminal L-cysteinyl-[HypE protein] + carbamoyl phosphate + ATP + H2O = C-terminal S-carboxamide-L-cysteinyl-[HypE protein] + AMP + phosphate + diphosphate + H(+) [RHEA:55636]

Pathway: [NiFe] hydrogenase maturation (protein modification) in Desulfuribacillus stibiiarsenatis.
